Pathway: Peptidoglycan biosynthesis - Corynebacterium heidelbergense
KEGG pathway chei00550
Organism: Corynebacterium heidelbergense (Prokaryotes > Bacteria > Actinomycetota > Corynebacterium)
The steps and any description are KEGG's general ones. This genome's genes are matched to them by orthology.
Class: Metabolism > Glycan biosynthesis and metabolism

Peptidoglycan is a macromolecule made of long aminosugar strands cross-linked by short peptides. It forms the cell wall in bacteria surrounding the cytoplasmic membrane. The glycan strands are typically comprised of repeating N-acetylglucosamine (GlcNAc) and N-acetylmuramic acid (MurNAc) disaccharides. Each MurNAc is linked to a peptide of three to five amino acid residues. Disaccharide subunits are first assembled on the cytoplasmic side of the bacterial membrane on a polyisoprenoid anchor (lipid I and II). Polymerization of disaccharide subunits by transglycosylases and cross-linking of glycan strands by transpeptidases occur on the other side of the membrane. Bacterial cell wall biosynthesis inhibitors form a major class of antibiotics.

Reactions:
  UDP-N-acetyl-alpha-D-glucosamine => UDP-N-acetyl-3-(1-carboxyvinyl)-D-glucosamine. Phosphoenolpyruvate + UDP-N-acetyl-alpha-D-glucosamine <=> UDP-N-acetyl-3-(1-carboxyvinyl)-D-glucosamine + Orthophosphate (R00660, EC 2.5.1.7). Catalysed by UDP-N-acetylglucosamine 1-carboxyvinyltransferase: murA (CHEID_02020).
  UDP-N-acetyl-3-(1-carboxyvinyl)-D-glucosamine => UDP-N-acetylmuramate. UDP-N-acetylmuramate + NAD+ <=> UDP-N-acetyl-3-(1-carboxyvinyl)-D-glucosamine + NADH + H+ (R03191, EC 1.3.1.98). Catalysed by UDP-N-acetylmuramate dehydrogenase: murB (CHEID_09445).
  UDP-N-acetylmuramate => UDP-N-acetylmuramoyl-L-alanine. ATP + UDP-N-acetylmuramate + L-Alanine <=> ADP + Orthophosphate + UDP-N-acetylmuramoyl-L-alanine (R03193, EC 6.3.2.8). Catalysed by UDP-N-acetylmuramate--alanine ligase: murC (CHEID_04100).
  UDP-N-acetylmuramoyl-L-alanine => UDP-N-acetylmuramoyl-L-alanyl-D-glutamate. ATP + UDP-N-acetylmuramoyl-L-alanine + D-Glutamate <=> ADP + Orthophosphate + UDP-N-acetylmuramoyl-L-alanyl-D-glutamate (R02783, EC 6.3.2.9). Catalysed by UDP-N-acetylmuramoylalanine--D-glutamate ligase: murD (CHEID_04085).
  UDP-N-acetylmuramoyl-L-alanyl-gamma-D-glutamyl-L-lysine + D-Alanyl-D-alanine => UDPMurNAc(oyl-L-Ala-D-gamma-Glu-L-Lys-D-Ala-D-Ala). ATP + UDP-N-acetylmuramoyl-L-alanyl-gamma-D-glutamyl-L-lysine + D-Alanyl-D-alanine <=> ADP + Orthophosphate + UDPMurNAc(oyl-L-Ala-D-gamma-Glu-L-Lys-D-Ala-D-Ala) (R04573, EC 6.3.2.10). Catalysed by UDP-N-acetylmuramoyl-tripeptide--D-alanyl-D-alanine ligase: murF (CHEID_04075).
  UDPMurNAc(oyl-L-Ala-D-gamma-Glu-L-Lys-D-Ala-D-Ala) + di-trans,poly-cis-Undecaprenyl phosphate => MurAc(oyl-L-Ala-D-gamma-Glu-L-Lys-D-Ala-D-Ala)-diphospho-undecaprenol. UDPMurNAc(oyl-L-Ala-D-gamma-Glu-L-Lys-D-Ala-D-Ala) + di-trans,poly-cis-Undecaprenyl phosphate <=> UMP + MurAc(oyl-L-Ala-D-gamma-Glu-L-Lys-D-Ala-D-Ala)-diphospho-undecaprenol (R05629, EC 2.7.8.13). Catalysed by phospho-N-acetylmuramoyl-pentapeptide-transferase: mraY (CHEID_04080).
  MurAc(oyl-L-Ala-D-gamma-Glu-L-Lys-D-Ala-D-Ala)-diphospho-undecaprenol => Undecaprenyl-diphospho-N-acetylmuramoyl-(N-acetylglucosamine)-L-alanyl-gamma-D-glutamyl-L-lysyl-D-alanyl-D-alanine. MurAc(oyl-L-Ala-D-gamma-Glu-L-Lys-D-Ala-D-Ala)-diphospho-undecaprenol + UDP-N-acetyl-alpha-D-glucosamine <=> Undecaprenyl-diphospho-N-acetylmuramoyl-(N-acetylglucosamine)-L-alanyl-gamma-D-glutamyl-L-lysyl-D-alanyl-D-alanine + UDP (R05662, EC 2.4.1.227). Catalysed by UDP-N-acetylglucosamine--N-acetylmuramyl-(pentapeptide) pyrophosphoryl-undecaprenol N-acetylglucosamine transferase: murG (CHEID_04095).
  Undecaprenyl-diphospho-N-acetylmuramoyl-(N-acetylglucosamine)-L-alanyl-gamma-D-glutamyl-L-lysyl-D-alanyl-D-alanine => Undecaprenyl-diphospho-N-acetylmuramoyl-(N-acetylglucosamine)-L-alanyl-D-isoglutaminyl-L-lysyl-D-alanyl-D-alanine. ATP + Undecaprenyl-diphospho-N-acetylmuramoyl-(N-acetylglucosamine)-L-alanyl-gamma-D-glutamyl-L-lysyl-D-alanyl-D-alanine + Ammonia <=> ADP + Orthophosphate + Undecaprenyl-diphospho-N-acetylmuramoyl-(N-acetylglucosamine)-L-alanyl-D-isoglutaminyl-L-lysyl-D-alanyl-D-alanine (R05030, EC 6.3.5.13). Catalysed by lipid II isoglutaminyl synthase (glutamine-hydrolysing): CHEID_09995; lipid II isoglutaminyl synthase (glutamine-hydrolysing): CHEID_09990.
  UDP-N-acetylmuramoyl-L-alanyl-D-glutamate => UDP-N-acetylmuramoyl-L-alanyl-gamma-D-glutamyl-meso-2,6-diaminopimelate. ATP + UDP-N-acetylmuramoyl-L-alanyl-D-glutamate + meso-2,6-Diaminoheptanedioate <=> ADP + Orthophosphate + UDP-N-acetylmuramoyl-L-alanyl-gamma-D-glutamyl-meso-2,6-diaminopimelate (R02788, EC 6.3.2.13). Catalysed by UDP-N-acetylmuramoyl-L-alanyl-D-glutamate--2,6-diaminopimelate ligase: murE (CHEID_04070).
  UDP-N-acetylmuramoyl-L-alanyl-gamma-D-glutamyl-meso-2,6-diaminopimelate + D-Alanyl-D-alanine => UDP-N-acetylmuramoyl-L-alanyl-D-glutamyl-6-carboxy-L-lysyl-D-alanyl-D-alanine. ATP + UDP-N-acetylmuramoyl-L-alanyl-gamma-D-glutamyl-meso-2,6-diaminopimelate + D-Alanyl-D-alanine <=> ADP + Orthophosphate + UDP-N-acetylmuramoyl-L-alanyl-D-glutamyl-6-carboxy-L-lysyl-D-alanyl-D-alanine (R04617, EC 6.3.2.10). Catalysed by UDP-N-acetylmuramoyl-tripeptide--D-alanyl-D-alanine ligase: murF.
  UDP-N-acetylmuramoyl-L-alanyl-D-glutamyl-6-carboxy-L-lysyl-D-alanyl-D-alanine + di-trans,poly-cis-Undecaprenyl phosphate => Undecaprenyl-diphospho-N-acetylmuramoyl-L-alanyl-D-glutamyl-meso-2,6-diaminopimeloyl-D-alanyl-D-alanine. UDP-N-acetylmuramoyl-L-alanyl-D-glutamyl-6-carboxy-L-lysyl-D-alanyl-D-alanine + di-trans,poly-cis-Undecaprenyl phosphate <=> UMP + Undecaprenyl-diphospho-N-acetylmuramoyl-L-alanyl-D-glutamyl-meso-2,6-diaminopimeloyl-D-alanyl-D-alanine (R05630, EC 2.7.8.13). Catalysed by phospho-N-acetylmuramoyl-pentapeptide-transferase: mraY.
  Undecaprenyl-diphospho-N-acetylmuramoyl-L-alanyl-D-glutamyl-meso-2,6-diaminopimeloyl-D-alanyl-D-alanine => Undecaprenyl-diphospho-N-acetylmuramoyl-(N-acetylglucosamine)-L-alanyl-D-glutamyl-meso-2,6-diaminopimeloyl-D-alanyl-D-alanine. Undecaprenyl-diphospho-N-acetylmuramoyl-L-alanyl-D-glutamyl-meso-2,6-diaminopimeloyl-D-alanyl-D-alanine + UDP-N-acetyl-alpha-D-glucosamine <=> Undecaprenyl-diphospho-N-acetylmuramoyl-(N-acetylglucosamine)-L-alanyl-D-glutamyl-meso-2,6-diaminopimeloyl-D-alanyl-D-alanine + UDP (R05032, EC 2.4.1.227). Catalysed by UDP-N-acetylglucosamine--N-acetylmuramyl-(pentapeptide) pyrophosphoryl-undecaprenol N-acetylglucosamine transferase: murG.
  UDP-N-acetyl-3-(1-carboxyvinyl)-D-glucosamine => UDP-N-acetylmuramate. UDP-N-acetylmuramate + NADP+ <=> UDP-N-acetyl-3-(1-carboxyvinyl)-D-glucosamine + NADPH + H+ (R03192, EC 1.3.1.98). Catalysed by UDP-N-acetylmuramate dehydrogenase: murB.
  D-Alanine <=> D-Alanyl-D-alanine. ATP + 2 D-Alanine <=> ADP + Orthophosphate + D-Alanyl-D-alanine (R01150, EC 6.3.2.4). Catalysed by D-alanine-D-alanine ligase: ddl (CHEID_06360).
  trans,trans-Farnesyl diphosphate => di-trans,poly-cis-Undecaprenyl diphosphate. trans,trans-Farnesyl diphosphate + 8 Isopentenyl diphosphate <=> di-trans,poly-cis-Undecaprenyl diphosphate + 8 Diphosphate (R06447, EC 2.5.1.31). Catalysed by undecaprenyl diphosphate synthase: CHEID_03555.
  di-trans,poly-cis-Undecaprenyl diphosphate => di-trans,poly-cis-Undecaprenyl phosphate. di-trans,poly-cis-Undecaprenyl diphosphate + H2O <=> di-trans,poly-cis-Undecaprenyl phosphate + Orthophosphate (R05627, EC 3.6.1.27). Catalysed by undecaprenyl-diphosphatase: uppP (CHEID_04970).

Other genes on the map:
  ftsW1 (CHEID_00170): Lipid II flippase FtsW [K03588; EC 2.4.99.28]
  ftsW2 (CHEID_04090): Lipid II flippase FtsW [K03588; EC 2.4.99.28]
  pbpB (CHEID_04065): Penicillin-binding protein PbpB [K03587; EC 3.4.16.4]
  pbpA (CHEID_00165): Penicillin-binding protein A [K05364]
  dacB (CHEID_01445): D-alanyl-D-alanine carboxypeptidase DacB precursor [K07259; EC 3.4.16.4, 3.4.21.-]
